# Predicted complex LTBP2-PGPEP1-ZNF17-ZNF497 and others
Organism: Homo sapiens
Complex Portal accession: CPX-17272

Components:
1. ZNF749 (Zinc finger protein 749, UniProt O43361)
2. ZNF17 (Zinc finger protein 17, UniProt P17021)
3. LTBP2 (Latent-transforming growth factor beta-binding protein 2, UniProt Q14767)
4. ZNF497 (Zinc finger protein 497, UniProt Q6ZNH5)
5. ZNF607 (Zinc finger protein 607, UniProt Q96SK3)
6. PGPEP1 (Pyroglutamyl-peptidase 1, UniProt Q9NXJ5)

hu.MAP: huMAP3_07485.1
Evidence: machine learning method evidence used in automatic assertion (ECO:0008004)